Tricarboxylic acid cycle in Brucella neotomae 5K33

Class: Carbohydrate metabolism. Proteins placed by automatic annotation (unreviewed entries).

Sub-pathway: isocitrate from oxaloacetate
Step 1 of 2: citrate synthase (unknown stereospecificity) (EC 2.3.3.16); citrate (Si)-synthase (EC 2.3.3.1). Genes: BANG_01426 (A0A7U8KAP7)
  oxaloacetate + acetyl-CoA + H2O = citrate + CoA + H(+) [RHEA:16845]
Step 2 of 2: aconitate hydratase (EC 4.2.1.3); 2-methylisocitrate dehydratase (EC 4.2.1.99). Genes: BANG_00398 (A0A7U8K7X8)
  citrate = D-threo-isocitrate [RHEA:10336]
  (2S,3R)-3-hydroxybutane-1,2,3-tricarboxylate = 2-methyl-cis-aconitate + H2O [RHEA:17941]

Sub-pathway: succinate from succinyl-CoA (ligase route)
Step 1 of 1: succinate--CoA ligase (ADP-forming) (EC 6.2.1.5); succinate--CoA ligase (GDP-forming) (EC 6.2.1.4). Genes: sucD (BANG_00059, A0A7U8K7B3)
  succinate + ATP + CoA = succinyl-CoA + ADP + phosphate [RHEA:17661]
  GTP + succinate + CoA = succinyl-CoA + GDP + phosphate [RHEA:22120]
Step 1 of 1: succinate--CoA ligase (ADP-forming) (EC 6.2.1.5); succinate--CoA ligase (GDP-forming) (EC 6.2.1.4); malate--CoA ligase (EC 6.2.1.9). Genes: sucC (BANG_00060, A0A7U8K7B2)
  succinate + ATP + CoA = succinyl-CoA + ADP + phosphate [RHEA:17661]
  GTP + succinate + CoA = succinyl-CoA + GDP + phosphate [RHEA:22120]
  (S)-malate + ATP + CoA = (S)-malyl-CoA + ADP + phosphate [RHEA:26193]

Sub-pathway: fumarate from succinate (eukaryal route)
Step 1 of 1: succinate dehydrogenase (EC 1.3.5.1). Genes: BANG_00036 (A0A7U8PVM7), BANG_00037 (A0A7U8PWA9)
  a quinone + succinate = fumarate + a quinol [RHEA:40523]

Sub-pathway: (S)-malate from fumarate
Step 1 of 1: fumarate hydratase (EC 4.2.1.2). Genes: fumC (BANG_02749, A0A7U8K6N8)
  (S)-malate = fumarate + H2O [RHEA:12460]

Not placed at a step:
Other members. Genes: BANG_00038 (A0A7U8K797)
